A KEGG organism pathway
Organism: Microbacterium elymi (Prokaryotes > Bacteria > Actinomycetota > Microbacterium)
The steps and any description are KEGG's general ones. This genome's genes are matched to them by orthology.
Only part of this genome's gene assignments is listed here.

Reaction sequence 1
1) Pyruvate + Thiamin diphosphate => 2-(alpha-Hydroxyethyl)thiamine diphosphate. Pyruvate + Thiamin diphosphate <=> 2-(alpha-Hydroxyethyl)thiamine diphosphate + CO2 (R00014, EC 1.2.4.1). Catalysed by pyruvate dehydrogenase E1 component subunit alpha: L2X98_22655; pyruvate dehydrogenase E1 component subunit beta: L2X98_22660.
2) 2-(alpha-Hydroxyethyl)thiamine diphosphate + Enzyme N6-(lipoyl)lysine <=> [Dihydrolipoyllysine-residue acetyltransferase] S-acetyldihydrolipoyllysine + Thiamin diphosphate (R03270, EC 1.2.4.1). Catalysed by pyruvate dehydrogenase E1 component subunit alpha: L2X98_22655; pyruvate dehydrogenase E1 component subunit beta: L2X98_22660.
3) [Dihydrolipoyllysine-residue acetyltransferase] S-acetyldihydrolipoyllysine <=> Acetyl-CoA + Enzyme N6-(dihydrolipoyl)lysine. Acetyl-CoA + Enzyme N6-(dihydrolipoyl)lysine <=> CoA + [Dihydrolipoyllysine-residue acetyltransferase] S-acetyldihydrolipoyllysine (R02569, EC 2.3.1.12). Catalysed by pyruvate dehydrogenase E2 component (dihydrolipoyllysine-residue acetyltransferase): L2X98_22670.
Alternative to steps 1-3: Pyruvate => Acetyl-CoA. Pyruvate + CoA + NAD+ <=> Acetyl-CoA + CO2 + NADH + H+ (R00209, EC 1.2.1.104). Catalysed by pyruvate dehydrogenase E1 component subunit alpha: L2X98_22655; pyruvate dehydrogenase E1 component subunit beta: L2X98_22660; dihydrolipoyl dehydrogenase: lpdA (L2X98_16355); pyruvate dehydrogenase E2 component (dihydrolipoyllysine-residue acetyltransferase): L2X98_22670.
4) Enzyme N6-(dihydrolipoyl)lysine <=> Enzyme N6-(lipoyl)lysine. Enzyme N6-(dihydrolipoyl)lysine + NAD+ <=> Enzyme N6-(lipoyl)lysine + NADH + H+ (R07618, EC 1.8.1.4). Catalysed by dihydrolipoyl dehydrogenase: lpdA.

Reaction sequence 2 (genes listed for only part of it)
1) alpha-D-Glucose => alpha-D-Glucose 6-phosphate. ATP + alpha-D-Glucose <=> ADP + alpha-D-Glucose 6-phosphate (R01786, EC 2.7.1.2). Catalysed by glucokinase: L2X98_24985. Alternatively: Polyphosphate + alpha-D-Glucose <=> Polyphosphate + alpha-D-Glucose 6-phosphate (R02189, EC 2.7.1.63). Catalysed by polyphosphate glucokinase: L2X98_34980.
2) alpha-D-Glucose 6-phosphate <=> D-Fructose 6-phosphate (R13199, EC 5.3.1.9). Catalysed by glucose-6-phosphate isomerase: pgi (L2X98_30285).
3) D-Fructose 6-phosphate => D-Fructose 1,6-bisphosphate. ATP + D-Fructose 6-phosphate <=> ADP + D-Fructose 1,6-bisphosphate (R00756, EC 2.7.1.11). Catalysed by 6-phosphofructokinase 2: L2X98_30935; ATP-dependent phosphofructokinase / diphosphate-dependent phosphofructokinase: L2X98_12275.
4) D-Fructose 1,6-bisphosphate <=> Glycerone phosphate + D-Glyceraldehyde 3-phosphate. Reaction R01068.
5) Glycerone phosphate <=> D-Glyceraldehyde 3-phosphate. D-Glyceraldehyde 3-phosphate <=> Glycerone phosphate (R01015, EC 5.3.1.1). Catalysed by triosephosphate isomerase (TIM): tpiA (L2X98_15915), L2X98_23225.
6) D-Glyceraldehyde 3-phosphate <=> 3-Phospho-D-glyceroyl phosphate. D-Glyceraldehyde 3-phosphate + Orthophosphate + NAD+ <=> 3-Phospho-D-glyceroyl phosphate + NADH + H+ (R01061, EC 1.2.1.12). Catalysed by glyceraldehyde 3-phosphate dehydrogenase (phosphorylating): gap (L2X98_15925).
7) 3-Phospho-D-glyceroyl phosphate <=> 3-Phospho-D-glycerate. Reaction R01512.
8) 3-Phospho-D-glycerate <=> 2-Phospho-D-glycerate. 2-Phospho-D-glycerate <=> 3-Phospho-D-glycerate (R01518, EC 5.4.2.11). Catalysed by 2,3-bisphosphoglycerate-dependent phosphoglycerate mutase: L2X98_34180.
9) 2-Phospho-D-glycerate <=> Phosphoenolpyruvate. Reaction R00658.
10) Phosphoenolpyruvate => Pyruvate. Reaction R00200.

Further reactions
beta-D-Glucose => beta-D-Glucose 6-phosphate. ATP + beta-D-Glucose <=> ADP + beta-D-Glucose 6-phosphate (R01600, EC 2.7.1.2). Catalysed by glucokinase: L2X98_24985.
beta-D-Glucose => beta-D-Glucose 6-phosphate. Polyphosphate + beta-D-Glucose <=> Polyphosphate + beta-D-Glucose 6-phosphate (R02187, EC 2.7.1.63). Catalysed by polyphosphate glucokinase: L2X98_34980.
alpha-D-Glucose 6-phosphate <=> beta-D-Glucose 6-phosphate (R02739, EC 5.3.1.9). Catalysed by glucose-6-phosphate isomerase: pgi.
alpha-D-Glucose 6-phosphate <=> beta-D-Fructose 6-phosphate (R02740, EC 5.3.1.9). Catalysed by glucose-6-phosphate isomerase: pgi.
D-Fructose 6-phosphate <=> D-Fructose 1,6-bisphosphate. Diphosphate + D-Fructose 6-phosphate <=> Orthophosphate + D-Fructose 1,6-bisphosphate (R00764, EC 2.7.1.90). Catalysed by ATP-dependent phosphofructokinase / diphosphate-dependent phosphofructokinase: L2X98_12275.
Acetate => Acetyl-CoA. ATP + Acetate + CoA <=> AMP + Diphosphate + Acetyl-CoA (R00235, EC 6.2.1.1). Catalysed by acetyl-CoA synthetase: acs (L2X98_27875), L2X98_33520.
Acetaldehyde <=> Acetate. Acetaldehyde + NAD+ + H2O <=> Acetate + NADH + H+ (R00710, EC 1.2.1.3). Catalysed by aldehyde dehydrogenase (NAD+): L2X98_31165.
Ethanol <=> Acetaldehyde. Ethanol + NAD+ <=> Acetaldehyde + NADH + H+ (R00754, EC 1.1.1.1). Catalysed by alcohol dehydrogenase, propanol-preferring: L2X98_30940.
D-Glucose 1-phosphate <=> alpha-D-Glucose 6-phosphate (R00959, EC 5.4.2.2). Catalysed by phosphoglucomutase: pgm (L2X98_01980).

Name of this pathway: Glycolysis / Gluconeogenesis - Microbacterium elymi
KEGG pathway mely00010
Class: Metabolism > Carbohydrate metabolism

Glycolysis is the process of converting glucose into pyruvate and generating small amounts of ATP (energy) and NADH (reducing power). It is a central pathway that produces important precursor metabolites: six-carbon compounds of glucose-6P and fructose-6P and three-carbon compounds of glycerone-P, glyceraldehyde-3P, glycerate-3P, phosphoenolpyruvate, and pyruvate. Acetyl-CoA, another important precursor metabolite, is produced by oxidative decarboxylation of pyruvate. When the enzyme genes of this pathway are examined in completely sequenced genomes, the reaction steps of three-carbon compounds from glycerone-P to pyruvate form a conserved core module, which is found in almost all organisms and which sometimes contains operon structures in bacterial genomes. Gluconeogenesis is a synthesis pathway of glucose from noncarbohydrate precursors. It is essentially a reversal of glycolysis with minor variations of alternative paths.

Modules complete in this genome
Pyruvate oxidation, pyruvate => acetyl-CoA (M00307)
